Organism: Arabidopsis thaliana
Source: MapMan bin assignment (Mercator4 X4, Ensembl Plants 39)

Genes assigned to this bin (6):
AT5G58784, CPT, cPT4, cPT6, cPT5, AT2G23400

MapMan bin: Protein modification > N-linked glycosylation > dolichol-phosphate biosynthesis > DPS dehydro-dolichyl diphosphate synthase
Identifier: 18.1.1.1
Parent bin: Protein modification > N-linked glycosylation > dolichol-phosphate biosynthesis
